One subsystem of AGORA2 Escherichia coli ERR2221113, a genome-scale metabolic model of Escherichia coli ERR2221113, version 2.01: 24 reactions and 36 genes.

1. acetaldehyde dehydrogenase (acetylating), EC 1.2.1.10
   Acetaldehyde + CoA + NAD+ <=> Acetyl-CoA + H+ + NADH  (cytosol)
   Genes: ERR2221113.contigs.RAST.CDS.3252 or ERR2221113.contigs.RAST.CDS.2413
   MetaNetX MNXR353

2. Acetyl-CoA:carbon-dioxide ligase (ADP-forming), EC 6.4.1.2
   Acetyl-CoA + Carboxybiotin-carboxyl-carrier protein => Holocarboxylase (biotin covalent bound to Lys residue of apoC) + Malonyl-CoA  (cytosol)
   Genes: ERR2221113.contigs.RAST.CDS.4810 and ERR2221113.contigs.RAST.CDS.4148
   MetaNetX MNXR48676

3. Pyruvate-flavodoxin oxidoreductase (EC 1.2.7.-), EC 1.2.7.1
   Acetyl-CoA + CO2 + Reduced ferredoxin <=> CoA + Oxidized ferredoxin + H+ + Pyruvate  (cytosol)
   Genes: ERR2221113.contigs.RAST.CDS.2529
   MetaNetX MNXR84837

4. D-Lactate Dehydrogenase, EC 1.1.1.28
   D-lactate + NAD+ <=> H+ + NADH + Pyruvate  (cytosol)
   Genes: ERR2221113.contigs.RAST.CDS.3973 or ERR2221113.contigs.RAST.CDS.2532
   Rhea 16372; KEGG R00704; MetaNetX MNXR101037

5. pyruvate formate lyase, EC 2.3.1.54
   CoA + Pyruvate => Acetyl-CoA + Formate  (cytosol)
   Genes: (ERR2221113.contigs.RAST.CDS.2719 or ERR2221113.contigs.RAST.CDS.2243 or ERR2221113.contigs.RAST.CDS.2380 or ERR2221113.contigs.RAST.CDS.2141) or (ERR2221113.contigs.RAST.CDS.2720 or ERR2221113.contigs.RAST.CDS.2142 or ERR2221113.contigs.RAST.CDS.2242)
   MetaNetX MNXR4175

6. phosphotransacetylase, EC 2.3.1.8
   Acetyl-CoA + phosphate <=> Acetyl phosphate + CoA  (cytosol)
   Genes: ERR2221113.contigs.RAST.CDS.4129
   MetaNetX MNXR4502

7. acetate kinase, EC 2.7.2.1
   Acetate + ATP <=> Acetyl phosphate + ADP  (cytosol)
   Genes: ERR2221113.contigs.RAST.CDS.4128 or ERR2221113.contigs.RAST.CDS.2381
   MetaNetX MNXR390

8. acylphosphatase (2), EC 3.6.1.7
   Acetyl phosphate + H2O => Acetate + H+ + phosphate  (cytosol)
   Genes: ERR2221113.contigs.RAST.CDS.2311
   MetaNetX MNXR461

9. Formate-hydrogen lyase, EC 1.2.1.2, 1.12.1.2
   Formate + H+ => CO2 + Hydrogen  (cytosol)
   MetaNetX MNXR68996

10. pyruvate oxidase, EC 1.2.2.2
   H2O + Pyruvate + Ubiquinone-8 => Acetate + CO2 + Ubiquinol-8  (cytosol)
   Genes: ERR2221113.contigs.RAST.CDS.2191
   MetaNetX MNXR55841

11. 2-Oxogluterate synthase, EC 1.2.4.2, 1.8.1.4, 2.3.1.61
   CO2 + NADH + Succinyl-CoA => 2-Oxoglutarate + CoA + NAD+  (cytosol)
   Genes: ERR2221113.contigs.RAST.CDS.271 or ERR2221113.contigs.RAST.CDS.270
   MetaNetX MNXR595

12. alcohol dehydrogenase (glycerol), EC 1.1.1.1
   D-Glyceraldehyde + H+ + NADH <=> Glycerol + NAD+  (cytosol)
   Genes: ERR2221113.contigs.RAST.CDS.996 or ERR2221113.contigs.RAST.CDS.2413 or ERR2221113.contigs.RAST.CDS.3777 or ERR2221113.contigs.RAST.CDS.186 or ERR2221113.contigs.RAST.CDS.452
   MetaNetX MNXR68334

13. Lactaldehyde Dehydrogenase, EC 1.2.1.22
   H2O + (S)-lactaldehyde + NAD+ => 2 H+ + L-lactate + NADH  (cytosol)
   Genes: ERR2221113.contigs.RAST.CDS.997 or ERR2221113.contigs.RAST.CDS.2563
   Rhea 14280; KEGG R01446; MetaNetX MNXR101018

14. L-Lactate dehydrogenase, irreversible
   2 Ferricytochrome c + L-lactate => 2 Ferrocytochrome C + 2 H+ + Pyruvate  (cytosol)
   Genes: ERR2221113.contigs.RAST.CDS.3152

15. L-Lactate dehydrogenase (ubiquinone), EC 1.1.2.3
   L-lactate + Ubiquinone-8 => Pyruvate + Ubiquinol-8  (cytosol)
   Genes: ERR2221113.contigs.RAST.CDS.3152
   MetaNetX MNXR55668

16. L-Lactate dehydrogenase (menaquinone), EC 1.1.2.3
   L-lactate + Menaquinone 8 => Menaquinol 8 + Pyruvate  (cytosol)
   Genes: ERR2221113.contigs.RAST.CDS.3152
   MetaNetX MNXR69304

17. Malic Enzyme (NADP), EC 1.1.1.40
   L-malate + NADP+ => CO2 + NADPH + Pyruvate  (cytosol)
   Genes: ERR2221113.contigs.RAST.CDS.3260
   Rhea 18256; KEGG R00216; MetaNetX MNXR101443

18. phosphoenolpyruvate carboxylase, reversible, EC 4.1.1.31
   H+ + Oxaloacetate + phosphate <=> CO2 + H2O + Phosphoenolpyruvate  (cytosol)
   Genes: ERR2221113.contigs.RAST.CDS.2724
   MetaNetX MNXR4381

19. Dihydroxyacetone phosphotransferase, EC 2.7.1.121
   glycerone + Phosphoenolpyruvate => Dihydroxyacetone phosphate + Pyruvate  (cytosol)
   Genes: ERR2221113.contigs.RAST.CDS.864 or ERR2221113.contigs.RAST.CDS.864 or ERR2221113.contigs.RAST.CDS.864 or ERR2221113.contigs.RAST.CDS.863 or ERR2221113.contigs.RAST.CDS.864 or ERR2221113.contigs.RAST.CDS.862
   MetaNetX MNXR1539

20. Methylglyoxal Synthase, EC 4.2.3.3
   Dihydroxyacetone phosphate => methylglyoxal + phosphate  (cytosol)
   Genes: ERR2221113.contigs.RAST.CDS.2305
   Rhea 17940; KEGG R01016; MetaNetX MNXR101551

21. Lactoylglutathione Lyase, EC 4.4.1.5
   Reduced glutathione + methylglyoxal => (R)-S-lactoylglutathionate(1-)  (cytosol)
   Genes: ERR2221113.contigs.RAST.CDS.1387
   Rhea 19072; KEGG R02530; MetaNetX MNXR100355

22. Hydroxyacylglutathione Hydrolase, EC 3.1.2.6
   H2O + (R)-S-lactoylglutathionate(1-) => Reduced glutathione + H+ + D-lactate  (cytosol)
   Genes: ERR2221113.contigs.RAST.CDS.325
   Rhea 25248; KEGG R01736; MetaNetX MNXR100353

23. D-Lactate dehydrogenase irreversible, EC 1.1.2.4, 1.1.2.5
   2 Ferricytochrome c + D-lactate => 2 Ferrocytochrome C + 2 H+ + Pyruvate  (cytosol)
   Genes: ERR2221113.contigs.RAST.CDS.2532 or ERR2221113.contigs.RAST.CDS.3973
   MetaNetX MNXR68632

24. D-lactate dehydrogenase, EC 1.1.2.4
   D-lactate + Ubiquinone-8 => Pyruvate + Ubiquinol-8  (cytosol)
   Genes: ERR2221113.contigs.RAST.CDS.2532 or ERR2221113.contigs.RAST.CDS.3973
   MetaNetX MNXR69308

Subsystem: Pyruvate metabolism